Glycogen biosynthesis in Calocera viscosa TUFC12733

Class: Glycan biosynthesis. Proteins placed by automatic annotation (unreviewed entries).

Member: glycogen(starch) synthase (EC 2.4.1.11). Genes: CALVIDRAFT_536333 (A0A167N3M6)
  [(1->4)-alpha-D-glucosyl](n) + UDP-alpha-D-glucose = [(1->4)-alpha-D-glucosyl](n+1) + UDP + H(+) [RHEA:18549]
Other members. Genes: CALVIDRAFT_600945 (A0A167J606)
